A KEGG organism pathway
Organism: Parolsenella catena (Prokaryotes > Bacteria > Actinomycetota > Parolsenella)
The steps and any description are KEGG's general ones. This genome's genes are matched to them by orthology.

## Reaction sequence 1
Step 1: Oxaloacetate + Acetyl-CoA <=> Citrate. Citrate + CoA <=> Acetyl-CoA + H2O + Oxaloacetate (R00351, EC 2.3.3.5). Catalysed by 2-methylcitrate synthase: gltA (Pcatena_03170).
Step 2: Citrate <=> Isocitrate. Citrate <=> cis-Aconitate + H2O (R01325, EC 4.2.1.3). Catalysed by aconitate hydratase A / 2-methylisocitrate dehydratase: acnA (Pcatena_08640). Then: Isocitrate <=> cis-Aconitate + H2O (R01900, EC 4.2.1.3). Catalysed by aconitate hydratase A / 2-methylisocitrate dehydratase: acnA. Alternatively: Citrate <=> Isocitrate (R01324, EC 4.2.1.3). Catalysed by aconitate hydratase A / 2-methylisocitrate dehydratase: acnA.
Step 3: Isocitrate <=> 2-Oxoglutarate. Isocitrate + NAD+ <=> 2-Oxoglutarate + CO2 + NADH + H+ (R00709, EC 1.1.1.41). Catalysed by isocitrate dehydrogenase (NAD+): leuB_2 (Pcatena_11550).

## Further reactions
Pyruvate <=> Acetyl-CoA. 2 Reduced ferredoxin + Acetyl-CoA + CO2 + 2 H+ <=> 2 Oxidized ferredoxin + Pyruvate + CoA (R01196, EC 1.2.7.1). Catalysed by pyruvate-ferredoxin/flavodoxin oxidoreductase: porABG (Pcatena_01120).
Oxaloacetate => Phosphoenolpyruvate. ATP + Oxaloacetate <=> ADP + Phosphoenolpyruvate + CO2 (R00341, EC 4.1.1.49). Catalysed by phosphoenolpyruvate carboxykinase (ATP): pckA (Pcatena_06990).

Name of this pathway: Citrate cycle (TCA cycle) - Parolsenella catena
KEGG pathway pcat00020
Class: Metabolism > Carbohydrate metabolism

## Modules complete in this genome
Citrate cycle, first carbon oxidation, oxaloacetate => 2-oxoglutarate (M00010)
Gluconeogenesis, oxaloacetate => fructose-6P (M00003)
Pyruvate oxidation, pyruvate => acetyl-CoA (M00307)
